Xylene degradation - Comamonas odontotermitis
KEGG pathway codo00622
Organism: Comamonas odontotermitis (Prokaryotes > Bacteria > Betaproteobacteria > Comamonas)
Genes are placed on KEGG's reference pathway by orthology. The organism may not use every step.
Class: Metabolism > Xenobiotics biodegradation and metabolism

## Benzoate degradation, benzoate => catechol / methylbenzoate => methylcatechol (module M00551, complete in this genome)
(1) Benzoate => (1R,6S)-1,6-Dihydroxycyclohexa-2,4-diene-1-carboxylate. Benzoate + NADH + H+ + Oxygen <=> (1R,6S)-1,6-Dihydroxycyclohexa-2,4-diene-1-carboxylate + NAD+ (R05621, EC 1.14.12.10). Catalysed by benzoate/toluate 1,2-dioxygenase subunit alpha: LAD35_11970; benzoate/toluate 1,2-dioxygenase subunit beta: benB (LAD35_11965); benzoate/toluate 1,2-dioxygenase reductase component: LAD35_11960.
(2) (1R,6S)-1,6-Dihydroxycyclohexa-2,4-diene-1-carboxylate => Catechol. (1R,6S)-1,6-Dihydroxycyclohexa-2,4-diene-1-carboxylate + NAD+ <=> Catechol + NADH + CO2 + H+ (R00813, EC 1.3.1.25). Catalysed by dihydroxycyclohexadiene carboxylate dehydrogenase: LAD35_11955.
(3) New starting compound: Toluate => cis-1,2-Dihydroxy-4-methylcyclohexa-3,5-diene-1-carboxylate. Toluate + Oxygen + NADH + H+ <=> cis-1,2-Dihydroxy-4-methylcyclohexa-3,5-diene-1-carboxylate + NAD+ (R05290, EC 1.14.12.-). Catalysed by benzoate/toluate 1,2-dioxygenase subunit alpha: LAD35_11970; benzoate/toluate 1,2-dioxygenase subunit beta: benB; benzoate/toluate 1,2-dioxygenase reductase component: LAD35_11960.
(4) cis-1,2-Dihydroxy-4-methylcyclohexa-3,5-diene-1-carboxylate => 4-Methylcatechol. cis-1,2-Dihydroxy-4-methylcyclohexa-3,5-diene-1-carboxylate + NAD+ <=> 4-Methylcatechol + CO2 + NADH + H+ (R05292, EC 1.3.1.67). Catalysed by dihydroxycyclohexadiene carboxylate dehydrogenase: LAD35_11955.
(5) New starting compound: o-Toluate => 1,2-Dihydroxy-6-methylcyclohexa-3,5-dienecarboxylate. o-Toluate + Oxygen + NADH + H+ <=> 1,2-Dihydroxy-6-methylcyclohexa-3,5-dienecarboxylate + NAD+ (R05428, EC 1.14.12.-). Catalysed by benzoate/toluate 1,2-dioxygenase subunit alpha: LAD35_11970; benzoate/toluate 1,2-dioxygenase subunit beta: benB; benzoate/toluate 1,2-dioxygenase reductase component: LAD35_11960.
(6) 1,2-Dihydroxy-6-methylcyclohexa-3,5-dienecarboxylate => 2,3-Dihydroxytoluene. 1,2-Dihydroxy-6-methylcyclohexa-3,5-dienecarboxylate + NAD+ <=> 2,3-Dihydroxytoluene + NADH + CO2 + H+ (R05314, EC 1.3.1.68). Catalysed by dihydroxycyclohexadiene carboxylate dehydrogenase: LAD35_11955.
(7) New starting compound: m-Methylbenzoate => 1,6-Dihydroxy-5-methylcyclohexa-2,4-dienecarboxylate. m-Methylbenzoate + NADH + Oxygen + H+ <=> 1,6-Dihydroxy-5-methylcyclohexa-2,4-dienecarboxylate + NAD+ (R05665, EC 1.14.12.-). Catalysed by benzoate/toluate 1,2-dioxygenase subunit alpha: LAD35_11970; benzoate/toluate 1,2-dioxygenase subunit beta: benB; benzoate/toluate 1,2-dioxygenase reductase component: LAD35_11960.
(8) 1,6-Dihydroxy-5-methylcyclohexa-2,4-dienecarboxylate => 2,3-Dihydroxytoluene. 1,6-Dihydroxy-5-methylcyclohexa-2,4-dienecarboxylate + NAD+ <=> 2,3-Dihydroxytoluene + CO2 + NADH + H+ (R05309, EC 1.3.1.-). Catalysed by dihydroxycyclohexadiene carboxylate dehydrogenase: LAD35_11955.

## Further reactions
- 2-Hydroxy-5-methyl-cis,cis-muconate <=> 2-Oxo-5-methyl-cis-muconate (R05389, EC 5.3.2.6). Catalysed by 4-oxalocrotonate tautomerase: LAD35_16920, LAD35_21895.
- Toluate => cis-1,2-Dihydroxy-4-methylcyclohexa-3,5-diene-1-carboxylate. Toluate + Oxygen + NADPH + H+ <=> cis-1,2-Dihydroxy-4-methylcyclohexa-3,5-diene-1-carboxylate + NADP+ (R05291, EC 1.14.12.-). Catalysed by benzoate/toluate 1,2-dioxygenase subunit alpha: LAD35_11970; benzoate/toluate 1,2-dioxygenase subunit beta: benB; benzoate/toluate 1,2-dioxygenase reductase component: LAD35_11960.
- cis-1,2-Dihydroxy-4-methylcyclohexa-3,5-diene-1-carboxylate => 4-Methylcatechol. cis-1,2-Dihydroxy-4-methylcyclohexa-3,5-diene-1-carboxylate + NADP+ <=> 4-Methylcatechol + CO2 + NADPH + H+ (R05293, EC 1.3.1.67). Catalysed by dihydroxycyclohexadiene carboxylate dehydrogenase: LAD35_11955.

## Modules complete in this genome
- Benzoate degradation, benzoate => catechol / methylbenzoate => methylcatechol (M00551)
